GMP biosynthesis in Marinobacter litoralis

Class: Purine metabolism. Proteins placed by automatic annotation (unreviewed entries).

Sub-pathway: GMP from XMP (L-Gln route)
Step 1 of 1: GMP synthase (glutamine-hydrolyzing) (EC 6.3.5.2). Genes: guaA_2 (DOQ08_00754, A0A3M2RLM8)
  XMP + L-glutamine + ATP + H2O = GMP + L-glutamate + AMP + diphosphate + 2 H(+) [RHEA:11680]
